# Protein modification > acetylation > N-terminal acetylase (NAA70)

Organism: Cardamine hirsuta
Source: MapMan bin assignment (PLAZA 5.0)

Genes assigned to this bin (1):
- CARHR133780

Identifier: 18.2.6
Parent bin: Protein modification > acetylation
